Starch and sucrose metabolism - Elizabethkingia meningoseptica
KEGG pathway emg00500
Organism: Elizabethkingia meningoseptica (Prokaryotes > Bacteria > Bacteroidota > Elizabethkingia)
Genes are placed on KEGG's reference pathway by orthology. The organism may not use every step.
Class: Metabolism > Carbohydrate metabolism

[Glycogen biosynthesis, glucose-1P => glycogen/starch (module M00854, complete in this genome)]
1) D-Glucose 1-phosphate => UDP-glucose. Reaction R00289. No gene is listed for this step.
2) UDP-glucose => Amylose. Reaction R00292. No gene is listed for this step.
3) From the substrate of step 1: D-Glucose 1-phosphate => ADP-glucose. ATP + D-Glucose 1-phosphate <=> Diphosphate + ADP-glucose (R00948, EC 2.7.7.27). Catalysed by glucose-1-phosphate adenylyltransferase: BBD33_12990.
4) ADP-glucose => Amylose. ADP-glucose + Amylose <=> ADP + Amylose (R02421, EC 2.4.1.21). Catalysed by starch synthase: BBD33_12995, BBD33_07020.
5) Amylose <=> Starch (R02110, EC 2.4.1.18). Catalysed by 1,4-alpha-glucan branching enzyme: BBD33_13000.

[Glycogen degradation, glycogen => glucose-6P (module M00855, partly present)]
1) Starch => D-Glucose 1-phosphate. Starch + Orthophosphate <=> Amylose + D-Glucose 1-phosphate (R02111, EC 2.4.1.1). Catalysed by glycogen phosphorylase: BBD33_15160; 4-alpha-glucanotransferase: BBD33_01640.
2) D-Glucose 1-phosphate <=> D-Glucose 6-phosphate (R08639, EC 5.4.2.2). Catalysed by phosphoglucomutase: BBD33_09805.

[Further reactions]
- D-Glucose => D-Glucose 6-phosphate. ATP + D-Glucose <=> ADP + D-Glucose 6-phosphate (R00299, EC 2.7.1.2). Catalysed by glucokinase: BBD33_08660; glucokinase: BBD33_04940.
- alpha,alpha-Trehalose => D-Glucose. alpha,alpha-Trehalose + H2O <=> 2 D-Glucose (R00010, EC 3.2.1.28). Catalysed by alpha,alpha-trehalase: BBD33_10350.
- D-Glucose 6-phosphate <=> D-Fructose 6-phosphate (R00771, EC 5.3.1.9). Catalysed by glucose-6-phosphate isomerase: BBD33_04305.
- Cellobiose => D-Glucose. Cellobiose + H2O <=> 2 D-Glucose (R00306, EC 3.2.1.21). Catalysed by beta-glucosidase: BBD33_06610, BBD33_15510, BBD33_11145.
- Cellodextrin => Cellobiose + D-Glucose. Cellodextrin + (n-2) H2O <=> (n-2) D-Glucose + Cellobiose (R02887, EC 3.2.1.21). Catalysed by beta-glucosidase: BBD33_06610, BBD33_15510, BBD33_11145.
- Starch => D-Glucose. Starch + H2O <=> D-Glucose + Starch (R01790, EC 3.2.1.3). Catalysed by glucan 1,4-alpha-glucosidase: BBD33_12880, BBD33_04800.
- Starch <=> Dextrin + Maltose (R02112, EC 3.2.1.1). Catalysed by alpha-amylase: BBD33_05695.
- Maltose => D-Glucose + Amylose. Amylose + n D-Glucose <=> n Maltose (R05196, EC 2.4.1.25). Catalysed by 4-alpha-glucanotransferase: BBD33_01640.
- Dextrin => D-Glucose. Dextrin + H2O <=> D-Glucose + Dextrin (R01791, EC 3.2.1.3). Catalysed by glucan 1,4-alpha-glucosidase: BBD33_12880, BBD33_04800.
- Maltodextrin => Maltose. Maltodextrin + H2O <=> Maltose (R11262, EC 3.2.1.1). Catalysed by alpha-amylase: BBD33_05695.
- D-Fructose => D-Fructose 6-phosphate. ATP + D-Fructose <=> ADP + D-Fructose 6-phosphate (R00760, EC 2.7.1.4). Catalysed by fructokinase: BBD33_02420.
- beta-D-Glucoside => D-Glucose. beta-D-Glucoside + H2O <=> D-Glucose + ROH (R03527, EC 3.2.1.21). Catalysed by beta-glucosidase: BBD33_06610, BBD33_15510, BBD33_11145.

[Modules complete in this genome]
- Glycogen biosynthesis, glucose-1P => glycogen/starch (M00854)
